Organism: Solanum lycopersicum
Source: MapMan bin assignment (PLAZA 5.0)

Genes assigned to this bin (1):
- LOC101253746 (187-kDa microtubule-associated protein AIR9)

MapMan bin: Cell cycle organisation > cytokinesis > cell-plate formation > cell plate maturation factor (AIR9)
Identifier: 13.4.2.5
Parent bin: Cell cycle organisation > cytokinesis > cell-plate formation
